A KEGG organism pathway
Organism: Methylocella silvestris (Prokaryotes > Bacteria > Alphaproteobacteria > Methylocella)
Derived from the reference map by orthology, which does not show that the pathway is active here.

## Genes
  Msil_2326: DNA mismatch repair protein MutS [K03555]
  Msil_2869: DNA mismatch repair protein MutL [K03572]
  Msil_0595: UvrD/REP helicase [K03657; EC 5.6.2.4]
  Msil_3335: UvrD/REP helicase [K03657; EC 5.6.2.4]
  Msil_0398: exodeoxyribonuclease VII, large subunit [K03601; EC 3.1.11.6]
  Msil_1104: exodeoxyribonuclease VII, small subunit [K03602; EC 3.1.11.6]
  Msil_3073: single-stranded-DNA-specific exonuclease RecJ [K07462; EC 3.1.-.-]
  Msil_2233: single-strand binding protein [K03111]
  Msil_1698: DNA polymerase III, alpha subunit [K02337; EC 2.7.7.7]
  Msil_3705: DNA polymerase III, beta subunit [K02338; EC 2.7.7.7]
  Msil_0274: DNA polymerase III, subunits gamma and tau [K02343; EC 2.7.7.7]
  Msil_0339: DNA polymerase III, delta subunit [K02340; EC 2.7.7.7]
  Msil_0542: AAA ATPase [K02341; EC 2.7.7.7]
  Msil_2621: Exonuclease RNase T and DNA polymerase III [K02342; EC 2.7.7.7]
  Msil_2539: DNA polymerase III, epsilon subunit [K02342; EC 2.7.7.7]
  Msil_2220: DNA polymerase III chi subunit HolC [K02339; EC 2.7.7.7]
  Msil_3499: DNA ligase, NAD-dependent [K01972; EC 6.5.1.2]

The pathway described above: Mismatch repair - Methylocella silvestris
KEGG pathway msl03430
Class: Genetic Information Processing > Replication and repair

DNA mismatch repair (MMR) is a highly conserved biological pathway that plays a key role in maintaining genomic stability. MMR corrects DNA mismatches generated during DNA replication, thereby preventing mutations from becoming permanent in dividing cells. MMR also suppresses homologous recombination and was recently shown to play a role in DNA damage signaling. Defects in MMR are associated with genome-wide instability, predisposition to certain types of cancer including HNPCC, resistance to certain chemotherapeutic agents, and abnormalities in meiosis and sterility in mammalian systems. The Escherichia coli MMR pathway has been extensively studied and is well characterized. In E. coli, the mismatch-activated MutS-MutL-ATP complex licenses MutH to incise the nearest unmethylated GATC sequence. UvrD and an exonuclease generate a gap. This gap is filled by pol III and DNA ligase. The GATC sites are then methylated by Dam. Several human MMR proteins have been identified based on their homology to E. coli MMR proteins. These include human homologs of MutS and MutL. Although E. coli MutS and MutL proteins are homodimers, human MutS and MutL homologs are heterodimers. The role of hemimethylated dGATC sites as a signal for strand discrimination is not conserved from E. coli to human. Human MMR is presumed to be nick-directed in vivo, and is thought to discriminate daughter and template strands using a strand-specific nick.
